One subsystem of AGORA2 Lactobacillus algidus DSM 15638, a genome-scale metabolic model of Lactobacillus algidus DSM 15638, version 2.01: 9 reactions and 1 gene.
Reactions are grouped by the subsystem they have in other AGORA2 strains.

reaction | equation | compartment | EC | gene rule | PMID
1-deoxy-D-xylulose 5-phosphate synthase | Glyceraldehyde 3-phosphate + proton + Pyruvate -> Carbon dioxide + 1-deoxy-D-xylulose 5-phosphate | cytoplasm | 4.1.3.37 | - | -
1-deoxy-D-xylulose reductoisomerase | 1-deoxy-D-xylulose 5-phosphate + proton + Nicotinamide adenine dinucleotide phosphate - reduced -> 2-C-methyl-D-erythritol 4-phosphate + Nicotinamide adenine dinucleotide phosphate | cytoplasm | 1.1.1.267 | - | -
2-C-methyl-D-erythritol 4-phosphate cytidylyltransferase | 2-C-methyl-D-erythritol 4-phosphate + CTP + proton -> 4-(cytidine 5-diphospho)-2-C-methyl-D-erythritol + Diphosphate | cytoplasm | 2.7.7.60 | - | -
4-(cytidine 5-diphospho)-2-C-methyl-D-erythritol kinase | 4-(cytidine 5-diphospho)-2-C-methyl-D-erythritol + ATP -> 2-phospho-4-(cytidine 5-diphospho)-2-C-methyl-D-erythritol + ADP + proton | cytoplasm | 2.7.1.148 | FC66_RS07200 | -
2-C-methyl-D-erythritol 2,4-cyclodiphosphate synthase | 2-phospho-4-(cytidine 5-diphospho)-2-C-methyl-D-erythritol -> 2-C-methyl-D-erythritol 2,4-cyclodiphosphate + CMP | cytoplasm | 4.6.1.12 | - | -
2C-methyl-D-erythritol 2,4 cyclodiphosphate dehydratase | 2-C-methyl-D-erythritol 2,4-cyclodiphosphate + Nicotinamide adenine dinucleotide - reduced -> 1-hydroxy-2-methyl-2-(E)-butenyl 4-diphosphate + Water + Nicotinamide adenine dinucleotide | cytoplasm | 1.17.7.1 | - | -
1-hydroxy-2-methyl-2-(E)-butenyl 4-diphosphate reductase (dmpp) | 1-hydroxy-2-methyl-2-(E)-butenyl 4-diphosphate + proton + Nicotinamide adenine dinucleotide - reduced -> Dimethylallyl diphosphate + Water + Nicotinamide adenine dinucleotide | cytoplasm | 1.17.1.2 | - | -
prenyl transferase | Farnesyl diphosphate + 4 Isopentenyl diphosphate -> all-trans-Heptaprenyl diphosphate + 4 Diphosphate | cytoplasm | 2.5.1.30 | - | -
all-trans-Heptaprenyltransferase | all-trans-Heptaprenyl diphosphate + Isopentenyl diphosphate -> all-trans-Octaprenyl diphosphate + Diphosphate | cytoplasm | 2.5.1.90 | - | -

Subsystem: Terpenoid backbone biosynthesis